Organism: Rattus norvegicus (translated from human by orthology)
Evidence: text mining, prediction, high-throughput screens or automatic expansion of pathway diagrams; not curated as such by hand

Text-mined or predicted regulation:
- Egr1 induces transcription of [this gene product] [ExTRI, RegNetwork, TRED, DoRothEA confidence D; PMID 18769935]
- Sp1 (Transcription factor Sp1) induces transcription of [this gene product] [ExTRI; PMID 18769935]
- Transcription factors without a cited paper, each regulates transcription of [this gene product]: A0A8I5ZMQ8, Foxa1, Spi1, Zfp263 [PAZAR, DoRothEA confidence D]; Egr3 [RegNetwork, TRED, DoRothEA confidence D]; Hnf4a, Tfap2c [ARACNe-GTEx, PAZAR, DoRothEA confidence D]; Sox9 [ARACNe-GTEx, ReMap, DoRothEA confidence C]; Zeb1 [ARACNe-GTEx, ENCODE-proximal, ReMap, DoRothEA confidence C]

Target: Spint1
Identifier: F7ERY9